Organism: Aquipseudomonas alcaligenes NBRC 14159. Proteins placed by automatic annotation (unreviewed entries).

Sub-pathway: 7,8-diaminononanoate from 8-amino-7-oxononanoate (SAM route)
Step 1 of 1: adenosylmethionine--8-amino-7-oxononanoate transaminase (EC 2.6.1.62). Genes: bioA (PA6_003_00150, U2ZIN7)
  (8S)-8-amino-7-oxononanoate + S-adenosyl-L-methionine = S-adenosyl-4-methylsulfanyl-2-oxobutanoate + (7R,8S)-7,8-diammoniononanoate [RHEA:16861]

Sub-pathway: biotin from 7,8-diaminononanoate
Step 1 of 2: dethiobiotin synthase (EC 6.3.3.3). Genes: bioD (PA6_002_00410, U3B1H5)
  (7R,8S)-7,8-diammoniononanoate + CO2 + ATP = (4R,5S)-dethiobiotin + ADP + phosphate + 3 H(+) [RHEA:15805]
Step 2 of 2: biotin synthase (EC 2.8.1.6). Genes: bioB (PA6_002_00450, U2ZI58)
  (4R,5S)-dethiobiotin + (sulfur carrier)-SH + 2 reduced [2Fe-2S]-[ferredoxin] + 2 S-adenosyl-L-methionine = (sulfur carrier)-H + biotin + 2 5'-deoxyadenosine + 2 L-methionine + 2 oxidized [2Fe-2S]-[ferredoxin] [RHEA:22060]

Not placed at a step:
Member: malonyl-[acyl-carrier protein] O-methyltransferase (EC 2.1.1.197). Genes: bioC (PA6_002_00420, U3ASY6)
  malonyl-[ACP] + S-adenosyl-L-methionine = malonyl-[ACP] methyl ester + S-adenosyl-L-homocysteine [RHEA:17105]
Member: 8-amino-7-oxononanoate synthase (EC 2.3.1.47). Genes: bioF (PA6_002_00440, U2YZ64)
  6-carboxyhexanoyl-[ACP] + L-alanine + H(+) = (8S)-8-amino-7-oxononanoate + holo-[ACP] + CO2 [RHEA:42288]

Pathway: biotin biosynthesis (cofactor biosynthesis) in Aquipseudomonas alcaligenes NBRC 14159.
